Glycerol degradation via glycerol kinase pathway in Lactiplantibacillus fabifermentans DSM 21115

Class: Polyol metabolism. Proteins placed by automatic annotation (unreviewed entries).

Sub-pathway: sn-glycerol 3-phosphate from glycerol
Step 1 of 1: glycerol kinase (EC 2.7.1.30). Genes: glpK (DY78_GL000453, A0A0R2NMK8)
  glycerol + ATP = sn-glycerol 3-phosphate + ADP + H(+) [RHEA:21644]
